Organism: Punica granatum
Source: MapMan bin assignment (PLAZA 5.0)

Genes assigned to this bin (1):
- PGR031G0751

MapMan bin: RNA processing > pre-mRNA splicing > U1/U2/U4/U5-associated Sm accessory ribonucleoprotein complex > component Sm-D3
Identifier: 16.2.2.4
Parent bin: RNA processing > pre-mRNA splicing > U1/U2/U4/U5-associated Sm accessory ribonucleoprotein complex
